Organism: Bartonella tamiae Th239. Proteins placed by automatic annotation (unreviewed entries).

Sub-pathway: L-tryptophan from chorismate
Step 1 of 5: anthranilate synthase (EC 4.1.3.27). Genes: ME5_01774 (J0ZLD7)
  chorismate + L-glutamine = anthranilate + pyruvate + L-glutamate + H(+) [RHEA:21732]
Step 2 of 5: anthranilate phosphoribosyltransferase (EC 2.4.2.18). Genes: trpD (ME5_01112, J0QXD3)
  N-(5-phospho-beta-D-ribosyl)anthranilate + diphosphate = 5-phospho-alpha-D-ribose 1-diphosphate + anthranilate [RHEA:11768]
Step 3 of 5: phosphoribosylanthranilate isomerase (EC 5.3.1.24). Genes: trpF (ME5_00500, J0ZR57)
  N-(5-phospho-beta-D-ribosyl)anthranilate = 1-(2-carboxyphenylamino)-1-deoxy-D-ribulose 5-phosphate [RHEA:21540]
Step 4 of 5: indole-3-glycerol-phosphate synthase (EC 4.1.1.48). Genes: trpC (ME5_01111, J1K0Y3)
  1-(2-carboxyphenylamino)-1-deoxy-D-ribulose 5-phosphate + H(+) = (1S,2R)-1-C-(indol-3-yl)glycerol 3-phosphate + CO2 + H2O [RHEA:23476]
Step 5 of 5: tryptophan synthase (EC 4.2.1.20). Genes: trpA (ME5_00498, J0QYH7), trpB (ME5_00499, J1K147)
  (1S,2R)-1-C-(indol-3-yl)glycerol 3-phosphate + L-serine = D-glyceraldehyde 3-phosphate + L-tryptophan + H2O [RHEA:10532]

Pathway: L-tryptophan biosynthesis (amino-acid biosynthesis) in Bartonella tamiae Th239.
